Fatty acid biosynthesis in Thermofilum pendens Hrk 5
Subsystem of KBase model GCF_000015225.1, a genome-scale metabolic model of Thermofilum pendens Hrk 5. It holds 13 reactions and 2 genes.
The model file names no subsystems; reactions are grouped by the subsystem or pathway that their identifiers have in BiGG, VMH, KEGG or MetaCyc, so a group may be only a fragment of its pathway.

reaction | equation | compartment | EC | gene rule | PMID
biotin-carboxyl-carrier-protein:carbon-dioxide ligase (ADP-forming) | ATP + H2CO3 + Holo-[carboxylase] ⇌ ADP + Phosphate + H+ + Carboxybiotin-carboxyl-carrier protein | cytosol | 6.3.4.14 | TPEN_RS07620 | -
(3R)-3-Hydroxypalmitoyl-[acyl-carrier-protein]:NADP+ oxidoreductase | NADP + R-3-hydroxypalmitoyl-acyl-carrierprotein- ⇌ NADPH + 3-oxohexadecanoyl-acp | cytosol | 1.1.1.100, 2.3.1.85, 2.3.1.86 | TPEN_RS09280 | -
(3R)-3-Hydroxydodecanoyl-[acyl-carrier-protein]:NADP+ oxidoreductase | NADP + D-3-Hydroxydodecanoyl-[acp] ⇌ NADPH + 3-oxododecanoyl-acp | cytosol | 1.1.1.100, 2.3.1.85, 2.3.1.86 | TPEN_RS09280 | -
(3R)-3-Hydroxydecanoyl-[acyl-carrier-protein]:NADP+ oxidoreductase | NADP + (R)-3-Hydroxydecanoyl-[acyl-carrier protein] ⇌ NADPH + H+ + 3-oxodecanoyl-acp | cytosol | 1.1.1.100, 2.3.1.85, 2.3.1.86 | TPEN_RS09280 | -
(3R)-3-Hydroxyhexanoyl-[acyl-carrier-protein]:NADP+ oxidoreductase | NADP + D-3-Hydroxyhexanoyl-[acp] ⇌ NADPH + 3-Oxohexanoyl-[acp] | cytosol | 1.1.1.100, 2.3.1.85, 2.3.1.86 | TPEN_RS09280 | -
(3R)-3-Hydroxybutanoyl-[acyl-carrier protein]:NADP+ oxidoreductase | NADP + (R)-3-Hydroxybutanoyl-[acyl-carrier protein] ⇌ NADPH + Acetoacetyl-ACP | cytosol | 1.1.1.100, 2.3.1.85, 2.3.1.86 | TPEN_RS09280 | -
FabH | CoA + CO2 + Acetoacetyl-ACP → Acetyl-CoA + Malonyl-acyl-carrierprotein- | cytosol | 2.3.1.180 | - | -
(3R)-3-Hydroxytetradecanoyl-[acyl-carrier-protein]:NADP+ oxidoreductase | NADP + HMA ⇌ NADPH + 3-oxotetradecanoyl-acp | cytosol | 1.1.1.100, 2.3.1.85, 2.3.1.86 | TPEN_RS09280 | -
(3R)-3-Hydroxyoctanoyl-[acyl-carrier-protein]:NADP+ oxidoreductase | NADP + (R)-3-Hydroxyoctanoyl-[acyl-carrier protein] ⇌ NADPH + H+ + 3-oxooctanoyl-acp | cytosol | 1.1.1.100, 2.3.1.85, 2.3.1.86 | TPEN_RS09280 | -
fatty-acyl-ACP hydrolase | ocdca + ACP → H2O + Octadecanoyl-ACP | cytosol | 3.1.2.14 | - | -
fatty-acyl-ACP synthase (n-C14:0ACP), mitochondrial | H2O + 2 NADP + CO2 + Myristoyl-ACP + ACP → 2 NADPH + 2 H+ + Dodecanoyl-ACP + Malonyl-acyl-carrierprotein- | cytosol | - | - | -
Myristicoyl-CoA desaturase (n-C14:0CoA -> n-C14:1CoA) | 2 H2O + NADP + Tetradecenoyl-CoA → NADPH + O2 + 2 H+ + Myristoyl-CoA | cytosol | - | - | -
fatty-acid--CoA ligase (tetradecenoate), peroxisomal | PPi + AMP + Tetradecenoyl-CoA → ATP + CoA + tetradecenoate | cytosol | - | - | -

Genes: TPEN_RS07620, TPEN_RS09280